Cellular respiration > oxidative phosphorylation > cytochrome c oxidase complex > accessory assembly components > component COX16
Aquilegia oxysepala, MapMan bin assignment (PLAZA 5.0)

Identifier: 2.4.5.2.4
Parent bin: Cellular respiration > oxidative phosphorylation > cytochrome c oxidase complex > accessory assembly components

Genes assigned to this bin (2):
- Aqoxy1G03181
- Aqoxy1G03645
